AGORA2 Pantoea agglomerans 190: Citric acid cycle
Organism: Pantoea agglomerans 190
24 reactions and 20 genes.
Reactions are grouped by the subsystem they have in other AGORA2 strains.

reaction | equation | compartment | EC | gene rule | PMID
SUCD4: succinate dehyrdogenase | FADH2 + Ubiquinone-8 <=> FAD + Ubiquinol-8 | cytoplasm | 1.3.99.1 | (Pantoea_agglomerans_190__.RAST.CDS.1836 and Pantoea_agglomerans_190__.RAST.CDS.1835) or Pantoea_agglomerans_190__.RAST.CDS.1833 or Pantoea_agglomerans_190__.RAST.CDS.1834 | -
3CARLPDH: 3-Carboxy-1-hydroxypropyl-ThPP:lipoamide | 3-Carboxy-1-hydroxypropyl-ThPP + lipoamide <=> S-Succinyldihydrolipoamide + Thiamine diphosphate | cytoplasm | 1.2.4.2 | Pantoea_agglomerans_190__.RAST.CDS.1837 | -
r0163c: 2-oxoglutarate dehydrogenase | 2-Oxoglutarate + H+ + Thiamine diphosphate => 3-Carboxy-1-hydroxypropyl-ThPP + CO2 | cytoplasm | 1.2.4.2 | Pantoea_agglomerans_190__.RAST.CDS.1837 | -
ACONT: Aconitase | Citrate <=> Isocitrate | cytoplasm | 4.2.1.3 | - | -
ACONTb: aconitase (half-reaction B, Isocitrate hydro-lyase) | cis-Aconitate + H2O <=> Isocitrate | cytoplasm | 4.2.1.3 | Pantoea_agglomerans_190__.RAST.CDS.1428 or (unknown gene and Pantoea_agglomerans_190__.RAST.CDS.2890) | -
ICDHy: Isocitrate Dehydrogenase (NADP) | Isocitrate + NADP+ => 2-Oxoglutarate + CO2 + NADPH | cytoplasm | 1.1.1.42 | - | -
ICL: Isocitrate lyase | Isocitrate => glyoxylate + Succinate | cytoplasm | 4.1.3.1 | Pantoea_agglomerans_190__.RAST.CDS.978 | -
SUCD1: succinate dehydrogenase | FAD + Succinate <=> FADH2 + Fumarate | cytoplasm | 1.3.5.2 | Pantoea_agglomerans_190__.RAST.CDS.1833 or Pantoea_agglomerans_190__.RAST.CDS.1834 or (Pantoea_agglomerans_190__.RAST.CDS.1835 and Pantoea_agglomerans_190__.RAST.CDS.1836 and unknown gene) or Pantoea_agglomerans_190__.RAST.CDS.483 | -
FRD2: fumarate reductase | Fumarate + Menaquinol 8 => Menaquinone 8 + Succinate | cytoplasm | 1.3.99.1 | Pantoea_agglomerans_190__.RAST.CDS.1835 or (unknown gene and Pantoea_agglomerans_190__.RAST.CDS.1833 and unknown gene and Pantoea_agglomerans_190__.RAST.CDS.1834 and unknown gene and Pantoea_agglomerans_190__.RAST.CDS.483) or (Pantoea_agglomerans_190__.RAST.CDS.1836 and Pantoea_agglomerans_190__.RAST.CDS.1835) | -
MDH3: Malate dehydrogenase (menaquinone 8 as acceptor) | L-malate + Menaquinone 8 => Menaquinol 8 + Oxaloacetate | cytoplasm | 1.1.5.4 | Pantoea_agglomerans_190__.RAST.CDS.4505 or Pantoea_agglomerans_190__.RAST.CDS.487 | -
CS: citrate synthase | Acetyl-CoA + H2O + Oxaloacetate => Citrate + CoA + H+ | cytoplasm | 2.3.3.1, 2.3.3.16, 2.3.3.3 | - | -
ACONTa: aconitase (half-reaction A, Citrate hydro-lyase) | Citrate <=> cis-Aconitate + H2O | cytoplasm | 4.2.1.3 | Pantoea_agglomerans_190__.RAST.CDS.1428 or (unknown gene and Pantoea_agglomerans_190__.RAST.CDS.2890) | -
OAASr: Oxaloacetate synthase, reversible | Citrate + CoA + H+ <=> Acetyl-CoA + H2O + Oxaloacetate | cytoplasm | 2.3.3.1, 2.3.3.3, 4.1.3.7 | Pantoea_agglomerans_190__.RAST.CDS.1832 | -
MDH: Malate Dehydrogenase | L-malate + NAD+ <=> H+ + NADH + Oxaloacetate | cytoplasm | 1.1.1.299, 1.1.1.37 | Pantoea_agglomerans_190__.RAST.CDS.4214 | -
PPCK: phosphoenolpyruvate carboxykinase | ATP + Oxaloacetate => ADP + CO2 + Phosphoenolpyruvate | cytoplasm | 4.1.1.49 | Pantoea_agglomerans_190__.RAST.CDS.4352 | -
SUCDi: succinate dehydrogenase (irreversible) | Ubiquinone-8 + Succinate => Fumarate + Ubiquinol-8 | cytoplasm | 1.3.5.2 | Pantoea_agglomerans_190__.RAST.CDS.1835 or (unknown gene and Pantoea_agglomerans_190__.RAST.CDS.1833 and unknown gene and Pantoea_agglomerans_190__.RAST.CDS.1834 and Pantoea_agglomerans_190__.RAST.CDS.483 and unknown gene) or (Pantoea_agglomerans_190__.RAST.CDS.1835 and Pantoea_agglomerans_190__.RAST.CDS.1836) | -
FRD3: fumarate reductase | 2-Demethylmenaquinol 8 + Fumarate => 2-Demethylmenaquinone 8 + Succinate | cytoplasm | 1.3.99.1 | Pantoea_agglomerans_190__.RAST.CDS.1835 or (Pantoea_agglomerans_190__.RAST.CDS.1833 and unknown genes and Pantoea_agglomerans_190__.RAST.CDS.483 and unknown gene and Pantoea_agglomerans_190__.RAST.CDS.1834) or (Pantoea_agglomerans_190__.RAST.CDS.1836 and Pantoea_agglomerans_190__.RAST.CDS.1835) | -
SUCOAS: succinyl-CoA synthetase (ADP-forming) | ATP + CoA + Succinate <=> ADP + phosphate + Succinyl-CoA | cytoplasm | 6.2.1.5 | Pantoea_agglomerans_190__.RAST.CDS.1839 and Pantoea_agglomerans_190__.RAST.CDS.1840 | -
r0556ci: succinyl-CoA:enzyme N6-(dihydrolipoyl)lysine S-succinyltransferase, irreversible | dihydrolipoamide + Succinyl-CoA => S-Succinyldihydrolipoamide + CoA | cytoplasm | - | Pantoea_agglomerans_190__.RAST.CDS.1838 | -
FRD7: fumarate reductase | Fumarate + Ubiquinol-8 => Ubiquinone-8 + Succinate | cytoplasm | 1.3.99.1 | - | -
FUM: Fumarase | Fumarate + H2O <=> L-malate | cytoplasm | 4.2.1.2 | Pantoea_agglomerans_190__.RAST.CDS.481 or Pantoea_agglomerans_190__.RAST.CDS.2603 | -
MALFADOi: (S)-Malate:FAD oxidoreductase, irreversible | FAD + L-malate => FADH2 + Oxaloacetate | cytoplasm | - | Pantoea_agglomerans_190__.RAST.CDS.487 or Pantoea_agglomerans_190__.RAST.CDS.4505 | -
MDH2: Malate dehydrogenase (ubiquinone 8 as acceptor) | L-malate + Ubiquinone-8 => Oxaloacetate + Ubiquinol-8 | cytoplasm | 1.1.5.4 | Pantoea_agglomerans_190__.RAST.CDS.487 or Pantoea_agglomerans_190__.RAST.CDS.4505 | -
ME1: malic enzyme (NAD) | L-malate + NAD+ => CO2 + NADH + Pyruvate | cytoplasm | 1.1.1.38 | Pantoea_agglomerans_190__.RAST.CDS.3398 | -

Genes: Pantoea_agglomerans_190__.RAST.CDS.1837, Pantoea_agglomerans_190__.RAST.CDS.1428, Pantoea_agglomerans_190__.RAST.CDS.2890, Pantoea_agglomerans_190__.RAST.CDS.1835, Pantoea_agglomerans_190__.RAST.CDS.1833, Pantoea_agglomerans_190__.RAST.CDS.1834, Pantoea_agglomerans_190__.RAST.CDS.483, Pantoea_agglomerans_190__.RAST.CDS.1836, Pantoea_agglomerans_190__.RAST.CDS.481, Pantoea_agglomerans_190__.RAST.CDS.2603, Pantoea_agglomerans_190__.RAST.CDS.978, Pantoea_agglomerans_190__.RAST.CDS.487, Pantoea_agglomerans_190__.RAST.CDS.4505, Pantoea_agglomerans_190__.RAST.CDS.4214, Pantoea_agglomerans_190__.RAST.CDS.3398, Pantoea_agglomerans_190__.RAST.CDS.1832, Pantoea_agglomerans_190__.RAST.CDS.4352, Pantoea_agglomerans_190__.RAST.CDS.1839, Pantoea_agglomerans_190__.RAST.CDS.1840, Pantoea_agglomerans_190__.RAST.CDS.1838